6-hydroxymethyl-dihydropterin diphosphate biosynthesis I

Organism: Chromochloris zofingiensis
Source: CzofingiensisCyc enzyme list, placed on PMN pathways by enzyme name (computationally predicted pathway/genome database)

Reaction steps:
1. GTP + H2O => H+ + formate + 7,8-dihydroneopterin 3'-triphosphate (EC 3.5.4.16; GTP-CYCLOHYDRO-I-RXN)
   enzyme: GTP cyclohydrolase I, encoded by Cz16g20190
2. 7,8-dihydroneopterin 3'-triphosphate + H2O => H+ + 7,8-dihydroneopterin 3'-phosphate + diphosphate (EC 3.6.1.67; H2NEOPTERINP3PYROPHOSPHOHYDRO-RXN)
   enzyme: dihydroneopterin triphosphate diphosphatase, encoded by Cz12g22080
3. 7,8-dihydroneopterin 3'-phosphate + H2O => D-erythro-7,8-dihydroneopterin + phosphate (EC 3.6.1; DIHYDRONEOPTERIN-MONO-P-DEPHOS-RXN)
   no enzyme is linked to this step in the database
4. D-erythro-7,8-dihydroneopterin => glycolaldehyde + 6-(hydroxymethyl)-7,8-dihydropterin (EC 4.1.2.25; H2NEOPTERINALDOL-RXN)
   enzyme: dihydroneopterin aldolase, encoded by Cz09g27210, Cz05g30110, Cz05g30120
5. 6-(hydroxymethyl)-7,8-dihydropterin + ATP => H+ + (7,8-dihydropterin-6-yl)methyl diphosphate + AMP (EC 2.7.6.3; H2PTERIDINEPYROPHOSPHOKIN-RXN)
   enzyme: 2-amino-4-hydroxy-6-hydroxymethyldihydropteridine diphosphokinase, encoded by Cz01g13280

Genes (6): Cz16g20190, Cz12g22080, Cz09g27210, Cz05g30110, Cz05g30120, Cz01g13280

Identifier: PWY-6147
Pathway class: 6-Hydroxymethyl-Dihydropterin Diphosphate Biosynthesis
Evidence in the reference record: experimental

Summary (from the reference record of this pathway):
6-hydroxymethyl-dihydropterin diphosphate is the pterin precursor for the biosynthesis of several important cofactors, including tetrahydrofolate, methanopterin and sarcinapterin. This pterin is synthesized from GTP in a pathway that starts with GTP cyclohydrolase I, which converts GTP into 7,8-dihydroneopterin triphosphate. The triphosphate motif is removed by process that is still not completely understood, and the resulting 7,8-dihydro-D-neopterin is converted to 6-hydroxymethyl-7,8-dihydropterin by dihydroneopterin aldolase (FolB). In plants the pterin moiety is formed from GTP in the cytosol.
